L-serine biosynthesis in Bucorvus abyssinicus

Class: Amino-acid biosynthesis. Proteins placed by automatic annotation (unreviewed entries).

Sub-pathway: L-serine from 3-phospho-D-glycerate
Step 2 of 3: phosphoserine transaminase (EC 2.6.1.52). Genes: Psat1 (BUCABY_R08979, A0A7K4Z1S7)
  O-phospho-L-serine + 2-oxoglutarate = 3-phosphooxypyruvate + L-glutamate [RHEA:14329]
Step 3 of 3: phosphoserine phosphatase (EC 3.1.3.3). Genes: Psph (BUCABY_R10734, A0A7K4Y788)
  O-phospho-L-serine + H2O = L-serine + phosphate [RHEA:21208]
  O-phospho-D-serine + H2O = D-serine + phosphate [RHEA:24873]
